1-deoxy-D-xylulose 5-phosphate biosynthesis in Paracoccus haeundaensis

Class: Metabolic intermediate biosynthesis. Proteins placed by automatic annotation (unreviewed entries).

Sub-pathway: 1-deoxy-D-xylulose 5-phosphate from D-glyceraldehyde 3-phosphate and pyruvate
Step 1 of 1: 1-deoxy-D-xylulose-5-phosphate synthase (EC 2.2.1.7). Genes: dxs (FHD67_03640, A0A5C4R9X4)
  D-glyceraldehyde 3-phosphate + pyruvate + H(+) = 1-deoxy-D-xylulose 5-phosphate + CO2 [RHEA:12605]
